Lipoic acid metabolism - Microbacterium oleivorans
KEGG pathway moo00785
Organism: Microbacterium oleivorans (Prokaryotes > Bacteria > Actinomycetota > Microbacterium)
Genes are placed on KEGG's reference pathway by orthology. The organism may not use every step.
Class: Metabolism > Metabolism of cofactors and vitamins

Pyruvate oxidation, pyruvate => acetyl-CoA (module M00307, complete in this genome)
Step 1: Pyruvate + Thiamin diphosphate => 2-(alpha-Hydroxyethyl)thiamine diphosphate. Pyruvate + Thiamin diphosphate <=> 2-(alpha-Hydroxyethyl)thiamine diphosphate + CO2 (R00014, EC 1.2.4.1). Catalysed by pyruvate dehydrogenase E1 component: aceE (BWL13_01304).
Step 2: 2-(alpha-Hydroxyethyl)thiamine diphosphate + Enzyme N6-(lipoyl)lysine <=> [Dihydrolipoyllysine-residue acetyltransferase] S-acetyldihydrolipoyllysine + Thiamin diphosphate (R03270, EC 1.2.4.1). Catalysed by pyruvate dehydrogenase E1 component: aceE.
Step 3: [Dihydrolipoyllysine-residue acetyltransferase] S-acetyldihydrolipoyllysine => Acetyl-CoA + Enzyme N6-(dihydrolipoyl)lysine. Acetyl-CoA + Enzyme N6-(dihydrolipoyl)lysine <=> CoA + [Dihydrolipoyllysine-residue acetyltransferase] S-acetyldihydrolipoyllysine (R02569, EC 2.3.1.12). Catalysed by pyruvate dehydrogenase E2 component (dihydrolipoyllysine-residue acetyltransferase): aceF (BWL13_01321).
* Alternative to steps 1-3: Pyruvate => Acetyl-CoA. Pyruvate + CoA + NAD+ <=> Acetyl-CoA + CO2 + NADH + H+ (R00209, EC 1.2.1.104). Catalysed by pyruvate dehydrogenase E1 component: aceE; dihydrolipoyl dehydrogenase: lpdC (BWL13_01020), pdhD (BWL13_01322); pyruvate dehydrogenase E2 component (dihydrolipoyllysine-residue acetyltransferase): aceF.
Step 4: Enzyme N6-(dihydrolipoyl)lysine <=> Enzyme N6-(lipoyl)lysine. Enzyme N6-(dihydrolipoyl)lysine + NAD+ <=> Enzyme N6-(lipoyl)lysine + NADH + H+ (R07618, EC 1.8.1.4). Catalysed by dihydrolipoyl dehydrogenase: lpdC, pdhD.

Lipoic acid biosynthesis, plants and bacteria, octanoyl-ACP => dihydrolipoyl-E2/H (module M00881, complete in this genome)
Step 1: Octanoyl-[acp] => [Lipoyl-carrier protein E2]-N6-octanoyl-L-lysine. Octanoyl-[acp] + Lipoyl-carrier protein E2 <=> [Lipoyl-carrier protein E2]-N6-octanoyl-L-lysine + Acyl-carrier protein (R12427, EC 2.3.1.181). Catalysed by lipoyl(octanoyl) transferase: lipB (BWL13_01535).
Step 2: [Lipoyl-carrier protein E2]-N6-octanoyl-L-lysine => Enzyme N6-(dihydrolipoyl)lysine. [Lipoyl-carrier protein E2]-N6-octanoyl-L-lysine + [Fe-S] cluster scaffold protein carrying a [4Fe-4S]2+ cluster + 2 S-Adenosyl-L-methionine + 2 Reduced [2Fe-2S] ferredoxin + 8 H+ <=> Enzyme N6-(dihydrolipoyl)lysine + [Fe-S] cluster scaffold protein + 2 Hydrogen sulfide + 4 Fe2+ + 2 L-Methionine + 2 5'-Deoxyadenosine + 2 Oxidized [2Fe-2S] ferredoxin (R12423, EC 2.8.1.8). Catalysed by lipoyl synthase: lipA (BWL13_01536).
Step 3: From the substrate of step 1: Octanoyl-[acp] => [Glycine cleavage system H]-N6-octanoyl-L-lysine. Octanoyl-[acp] + Glycine cleavage system H <=> [Glycine cleavage system H]-N6-octanoyl-L-lysine + Acyl-carrier protein (R12428, EC 2.3.1.181). Catalysed by lipoyl(octanoyl) transferase: lipB.
Step 4: [Glycine cleavage system H]-N6-octanoyl-L-lysine => Dihydrolipoylprotein. [Glycine cleavage system H]-N6-octanoyl-L-lysine + [Fe-S] cluster scaffold protein carrying a [4Fe-4S]2+ cluster + 2 S-Adenosyl-L-methionine + 2 Reduced [2Fe-2S] ferredoxin + 8 H+ <=> Dihydrolipoylprotein + [Fe-S] cluster scaffold protein + 2 Hydrogen sulfide + 4 Fe2+ + 2 L-Methionine + 2 5'-Deoxyadenosine + 2 Oxidized [2Fe-2S] ferredoxin (R12424, EC 2.8.1.8). Catalysed by lipoyl synthase: lipA.

Glycine cleavage system (module M00621, complete in this genome)
Step 1: Glycine + Lipoylprotein <=> [Protein]-S8-aminomethyldihydrolipoyllysine + CO2 (R03425, EC 1.4.4.2). Catalysed by glycine cleavage system P protein (glycine dehydrogenase): gcvP (BWL13_01732).
Step 2: [Protein]-S8-aminomethyldihydrolipoyllysine + Tetrahydrofolate <=> Dihydrolipoylprotein + 5,10-Methylenetetrahydrofolate + Ammonia (R04125, EC 2.1.2.10). Catalysed by glycine cleavage system T protein (aminomethyltransferase): gcvT_2 (BWL13_01734).
Step 3: Dihydrolipoylprotein <=> Lipoylprotein. Dihydrolipoylprotein + NAD+ <=> Lipoylprotein + NADH + H+ (R03815, EC 1.8.1.4). Catalysed by dihydrolipoyl dehydrogenase: lpdC, pdhD.
Step 4: From the substrate of step 2: Glycine + Tetrahydrofolate => Ammonia + 5,10-Methylenetetrahydrofolate. Glycine + Tetrahydrofolate + NAD+ <=> 5,10-Methylenetetrahydrofolate + Ammonia + CO2 + NADH + H+ (R01221, EC 1.4.1.27). Catalysed by glycine cleavage system P protein (glycine dehydrogenase): gcvP; dihydrolipoyl dehydrogenase: lpdC, pdhD; glycine cleavage system T protein (aminomethyltransferase): gcvT_2; glycine cleavage system H protein: gcvH (BWL13_01733).

Further reactions
* Links Enzyme N6-(dihydrolipoyl)lysine + 2-Methylpropanoyl-CoA and [Dihydrolipoyllysine-residue (2-methylpropanoyl)transferase] S-(2-methylpropanoyl)dihydrolipoyllysine. 2-Methylpropanoyl-CoA + Enzyme N6-(dihydrolipoyl)lysine <=> CoA + [Dihydrolipoyllysine-residue (2-methylpropanoyl)transferase] S-(2-methylpropanoyl)dihydrolipoyllysine (R02662, EC 2.3.1.168). Catalysed by 2-oxoisovalerate dehydrogenase E2 component (dihydrolipoyl transacylase): pdhC_1 (BWL13_01137), pdhC_2 (BWL13_02790).
* Links Enzyme N6-(dihydrolipoyl)lysine + (S)-2-Methylbutanoyl-CoA and [Dihydrolipoyllysine-residue (2-methylpropanoyl)transferase] S-(2-methylbutanoyl)dihydrolipoyllysine. (S)-2-Methylbutanoyl-CoA + Enzyme N6-(dihydrolipoyl)lysine <=> CoA + [Dihydrolipoyllysine-residue (2-methylpropanoyl)transferase] S-(2-methylbutanoyl)dihydrolipoyllysine (R03174, EC 2.3.1.168). Catalysed by 2-oxoisovalerate dehydrogenase E2 component (dihydrolipoyl transacylase): pdhC_1, pdhC_2.
* Links Enzyme N6-(dihydrolipoyl)lysine + 3-Methylbutanoyl-CoA and [Dihydrolipoyllysine-residue (2-methylpropanoyl)transferase] S-(3-methylbutanoyl)dihydrolipoyllysine. 3-Methylbutanoyl-CoA + Enzyme N6-(dihydrolipoyl)lysine <=> CoA + [Dihydrolipoyllysine-residue (2-methylpropanoyl)transferase] S-(3-methylbutanoyl)dihydrolipoyllysine (R04097, EC 2.3.1.168). Catalysed by 2-oxoisovalerate dehydrogenase E2 component (dihydrolipoyl transacylase): pdhC_1, pdhC_2.
* 2-Oxoglutarate + Thiamin diphosphate => 3-Carboxy-1-hydroxypropyl-ThPP. 2-Oxoglutarate + Thiamin diphosphate <=> 3-Carboxy-1-hydroxypropyl-ThPP + CO2 (R00621, EC 1.2.4.2). Catalysed by multifunctional 2-oxoglutarate metabolism enzyme: kgd (BWL13_02154).
* 3-Carboxy-1-hydroxypropyl-ThPP + Enzyme N6-(lipoyl)lysine <=> [Dihydrolipoyllysine-residue succinyltransferase] S-succinyldihydrolipoyllysine + Thiamin diphosphate (R03316, EC 1.2.4.2). Catalysed by multifunctional 2-oxoglutarate metabolism enzyme: kgd.
* Links Thiamin diphosphate + 3-Methyl-2-oxobutanoic acid and 2-Methyl-1-hydroxypropyl-ThPP. 3-Methyl-2-oxobutanoic acid + Thiamin diphosphate <=> 2-Methyl-1-hydroxypropyl-ThPP + CO2 (R07599, EC 1.2.4.4). Catalysed by 2-oxoisovalerate dehydrogenase E1 component subunit alpha: bkdA_1 (BWL13_01135), bkdA_2 (BWL13_02792); 2-oxoisovalerate dehydrogenase E1 component subunit beta: bkdB_1 (BWL13_01136), bkdB_2 (BWL13_02791).
* Links 2-Methyl-1-hydroxypropyl-ThPP + Enzyme N6-(lipoyl)lysine and Thiamin diphosphate + [Dihydrolipoyllysine-residue (2-methylpropanoyl)transferase] S-(2-methylpropanoyl)dihydrolipoyllysine. 2-Methyl-1-hydroxypropyl-ThPP + Enzyme N6-(lipoyl)lysine <=> [Dihydrolipoyllysine-residue (2-methylpropanoyl)transferase] S-(2-methylpropanoyl)dihydrolipoyllysine + Thiamin diphosphate (R07600, EC 1.2.4.4). Catalysed by 2-oxoisovalerate dehydrogenase E1 component subunit alpha: bkdA_1, bkdA_2; 2-oxoisovalerate dehydrogenase E1 component subunit beta: bkdB_1, bkdB_2.
* Links Thiamin diphosphate + 4-Methyl-2-oxopentanoate and 3-Methyl-1-hydroxybutyl-ThPP. 4-Methyl-2-oxopentanoate + Thiamin diphosphate <=> 3-Methyl-1-hydroxybutyl-ThPP + CO2 (R07601, EC 1.2.4.4). Catalysed by 2-oxoisovalerate dehydrogenase E1 component subunit alpha: bkdA_1, bkdA_2; 2-oxoisovalerate dehydrogenase E1 component subunit beta: bkdB_1, bkdB_2.
* Links 3-Methyl-1-hydroxybutyl-ThPP + Enzyme N6-(lipoyl)lysine and Thiamin diphosphate + [Dihydrolipoyllysine-residue (2-methylpropanoyl)transferase] S-(3-methylbutanoyl)dihydrolipoyllysine. 3-Methyl-1-hydroxybutyl-ThPP + Enzyme N6-(lipoyl)lysine <=> [Dihydrolipoyllysine-residue (2-methylpropanoyl)transferase] S-(3-methylbutanoyl)dihydrolipoyllysine + Thiamin diphosphate (R07602, EC 1.2.4.4). Catalysed by 2-oxoisovalerate dehydrogenase E1 component subunit alpha: bkdA_1, bkdA_2; 2-oxoisovalerate dehydrogenase E1 component subunit beta: bkdB_1, bkdB_2.
* Links Thiamin diphosphate + (S)-3-Methyl-2-oxopentanoic acid and 2-Methyl-1-hydroxybutyl-ThPP. (S)-3-Methyl-2-oxopentanoic acid + Thiamin diphosphate <=> 2-Methyl-1-hydroxybutyl-ThPP + CO2 (R07603, EC 1.2.4.4). Catalysed by 2-oxoisovalerate dehydrogenase E1 component subunit alpha: bkdA_1, bkdA_2; 2-oxoisovalerate dehydrogenase E1 component subunit beta: bkdB_1, bkdB_2.
* Links 2-Methyl-1-hydroxybutyl-ThPP + Enzyme N6-(lipoyl)lysine and Thiamin diphosphate + [Dihydrolipoyllysine-residue (2-methylpropanoyl)transferase] S-(2-methylbutanoyl)dihydrolipoyllysine. 2-Methyl-1-hydroxybutyl-ThPP + Enzyme N6-(lipoyl)lysine <=> [Dihydrolipoyllysine-residue (2-methylpropanoyl)transferase] S-(2-methylbutanoyl)dihydrolipoyllysine + Thiamin diphosphate (R07604, EC 1.2.4.4). Catalysed by 2-oxoisovalerate dehydrogenase E1 component subunit alpha: bkdA_1, bkdA_2; 2-oxoisovalerate dehydrogenase E1 component subunit beta: bkdB_1, bkdB_2.
* [Dihydrolipoyllysine-residue succinyltransferase] S-succinyldihydrolipoyllysine => Succinyl-CoA + Enzyme N6-(dihydrolipoyl)lysine. Succinyl-CoA + Enzyme N6-(dihydrolipoyl)lysine <=> CoA + [Dihydrolipoyllysine-residue succinyltransferase] S-succinyldihydrolipoyllysine (R02570, EC 2.3.1.61). Catalysed by multifunctional 2-oxoglutarate metabolism enzyme: kgd.
* (R)-Lipoate => Lipoyl-AMP. ATP + (R)-Lipoate <=> Diphosphate + Lipoyl-AMP (R07770, EC 6.3.1.20). Catalysed by lipoate---protein ligase: lipM (BWL13_02528).
* Octanoic acid => [Lipoyl-carrier protein E2]-N6-octanoyl-L-lysine. ATP + Octanoic acid + Lipoyl-carrier protein E2 <=> [Lipoyl-carrier protein E2]-N6-octanoyl-L-lysine + AMP + Diphosphate (R12429, EC 6.3.1.20). Catalysed by lipoate---protein ligase: lipM.
* (R)-Lipoate => Lipoylprotein. ATP + (R)-Lipoate + Glycine cleavage system H <=> Lipoylprotein + AMP + Diphosphate (R12433, EC 6.3.1.20). Catalysed by lipoate---protein ligase: lipM.
* Dihydrolipoate => Dihydrolipoyl-AMP. ATP + Dihydrolipoate <=> Dihydrolipoyl-AMP + Diphosphate (R12434). Catalysed by lipoate---protein ligase: lipM.
* (R)-Lipoate => Enzyme N6-(lipoyl)lysine. ATP + (R)-Lipoate + Lipoyl-carrier protein E2 <=> Enzyme N6-(lipoyl)lysine + AMP + Diphosphate (R12449, EC 6.3.1.20). Catalysed by lipoate---protein ligase: lipM.

Modules complete in this genome
* Glycine cleavage system (M00621)
* Pyruvate oxidation, pyruvate => acetyl-CoA (M00307)
* Lipoic acid biosynthesis, plants and bacteria, octanoyl-ACP => dihydrolipoyl-E2/H (M00881)
